Entner-Doudoroff pathway in Paenacidovorax monticola KACC 19171

Genome GCF_014489595.1 (Betaproteobacteria); 1 of 1 orthologous groups present.

- Eda, 2-keto-3-deoxy-6-phosphogluconate aldolase (COG0800; EC 4.1.2.14): H9L24_RS04800 (WP_187737197.1, 214 aa)
  2-dehydro-3-deoxy-6-phospho-D-gluconate = D-glyceraldehyde 3-phosphate + pyruvate
